# Tmem140
Organism: Rattus norvegicus (translated from human by orthology)
Evidence: text mining, prediction, high-throughput screens or automatic expansion of pathway diagrams; not curated as such by hand
Identifier: Q5M826
Protein name: Transmembrane protein 140

Text-mined or predicted regulation:
Transcription factors without a cited paper, each regulates transcription of Tmem140: A0A8I5ZMQ8, Hnf4a, Mitf, Spi1, Zfp263 [PAZAR, DoRothEA confidence D]; A0A8I6AE94 [ReMap, DoRothEA confidence D]; F7EYG9 [ENCODE-proximal, HOCOMOCO, ReMap, DoRothEA confidence C]; Foxa1, Irf1 [ENCODE-proximal]; Gata2 [HOCOMOCO, JASPAR, PAZAR, DoRothEA confidence C]